Protoheme biosynthesis in Sporosarcina globispora

Class: Porphyrin-containing compound metabolism. Proteins placed by automatic annotation (unreviewed entries).

Member: coproporphyrinogen III oxidase (coproporphyrin-forming) (EC 1.3.3.15). Genes: AF332_23620 (A0A0M0GHX1), AF332_24985 (A0A0M0GIR7)
  coproporphyrinogen III + 3 O2 = coproporphyrin III + 3 H2O2 [RHEA:43436]
Member: coproporphyrin ferrochelatase (EC 4.99.1.9). Genes: cpfC (AF332_23625, A0A0M0GJA6)
  Fe-coproporphyrin III + 2 H(+) = coproporphyrin III + Fe(2+) [RHEA:49572]
